Pathway: Synaptic vesicle cycle - Petaurus breviceps papuanus (sugar glider)
KEGG pathway pbrv04721
Organism: Petaurus breviceps papuanus (sugar glider) (Eukaryotes > Animals > Mammals > other Metatheria)
Genes are placed on KEGG's reference pathway by orthology. The organism may not use every step.
Class: Organismal Systems > Nervous system

## Interactions and regulation (reference wiring, genes placed by orthology)
  Key: -> activation, -| inhibition, => induced expression, =| repressed expression, --- binding, -+- dissociation, ..> indirect effect, -/- lost interaction, ... state change.
  CLTA group (CLTA, CLTB, CLTC, CLTCL1) --- AP2A1 group (AP2A1, AP2A2, AP2B1, AP2M1, AP2S1)
  RAB3A --- RIMS1
  STXBP1 --- STX1A
  STX1A --- SNAP25
  VAMP2/VAMP1 --- STX1A
  Calcium cation --- SYT1
  STX1A --- VAMP2/VAMP1

## Genes
  DNM3 (138144225): dynamin 1/3 [K01528; EC 3.6.5.5]
  ATP6V1H (138170544): V-type H+-transporting ATPase subunit H [K02144]
  ATP6V1A (138147416): V-type H+-transporting ATPase subunit A [K02145; EC 7.1.2.2]
  ATP6V0D1 (138159421): V-type H+-transporting ATPase subunit d [K02146]
  ATP6V0D2 (138173570): V-type H+-transporting ATPase subunit d [K02146]
  ATP6V1B1 (138144852): V-type H+-transporting ATPase subunit B [K02147]
  ATP6V1B2 (138152063): V-type H+-transporting ATPase subunit B [K02147]
  ATP6V1C2 (138149230): V-type H+-transporting ATPase subunit C [K02148]
  ATP6V1C1 (138155904): V-type H+-transporting ATPase subunit C [K02148]
  138154543: V-type H+-transporting ATPase subunit D [K02149]
  ATP6V1D (138157006): V-type H+-transporting ATPase subunit D [K02149]
  ATP6V1E1 (138165909): V-type H+-transporting ATPase subunit E [K02150]
  ATP6V1F (138160575): V-type H+-transporting ATPase subunit F [K02151]
  ATP6V1G2 (138149970): V-type H+-transporting ATPase subunit G [K02152]
  ATP6V1G1 (138150408): V-type H+-transporting ATPase subunit G [K02152]
  ATP6V1G3 (138151051): V-type H+-transporting ATPase subunit G [K02152]
  ATP6V0E2 (138157672): V-type H+-transporting ATPase subunit e [K02153]
  ATP6V0E1 (138172638): V-type H+-transporting ATPase subunit e [K02153]
  TCIRG1 (138144934): V-type H+-transporting ATPase subunit a [K02154]
  ATP6V0A1 (138145969): V-type H+-transporting ATPase subunit a [K02154]
  ATP6V0A2 (138156201): V-type H+-transporting ATPase subunit a [K02154]
  ATP6V0A4 (138160647): V-type H+-transporting ATPase subunit a [K02154]
  138153572: V-type proton ATPase 16 kDa proteolipid subunit c-like [K02155]
  CACNA1A (138157405): voltage-dependent calcium channel P/Q type alpha-1A [K04344]
  STX1A (138162376): syntaxin 1A [K04560]
  CLTA (138158907): clathrin light chain A [K04644]
  CLTB (138153515): clathrin light chain B [K04645]
  CLTC (138153795): clathrin heavy chain [K04646]
  CLTCL1 (138171371): clathrin heavy chain [K04646]
  CACNA1B (138149548): voltage-dependent calcium channel N type alpha-1B [K04849]
  SLC6A1 (138158052): solute carrier family 6 (neurotransmitter transporter, GABA) member 1 [K05034]
  SLC6A2 (138157243): solute carrier family 6 (neurotransmitter transporter, noradrenalin) member 2 [K05035]
  SLC6A3 (138152533): solute carrier family 6 (neurotransmitter transporter, dopamine) member 3 [K05036]
  138156179: solute carrier family 6 (neurotransmitter transporter, serotonin) member 4 [K05037]
  SLC6A4 (138162504): solute carrier family 6 (neurotransmitter transporter, serotonin) member 4 [K05037]
  SLC6A5 (138163401): sodium- and chloride-dependent glycine transporter 2 [K05038]
  138165421: sodium- and chloride-dependent glycine transporter 1 isoform X1 [K05038]
  SLC6A11 (138158053): solute carrier family 6 (neurotransmitter transporter, GABA) member 11 [K05044]
  SLC6A12 (138165935): solute carrier family 6 (neurotransmitter transporter, betaine/GABA) member 12 [K05045]
  SLC6A13 (138165934): solute carrier family 6 (neurotransmitter transporter, GABA) member 13 [K05046]
  SLC1A1 (138163244): excitatory amino acid transporter 3 [K05612]
  SLC1A2 (138163683): solute carrier family 1 (glial high affinity glutamate transporter), member 2 [K05613]
  SLC1A3 (138167377): solute carrier family 1 (glial high affinity glutamate transporter), member 3 [K05614]
  SLC1A6 (138160294): solute carrier family 1 (high affinity glutamate/aspartate transporter), member 6 [K05617]
  138164818: solute carrier family 1 (glutamate transporter), member 7 [K05618]
  SLC1A7 (138165190): solute carrier family 1 (glutamate transporter), member 7 [K05618]
  138152432: vesicle-fusing ATPase [K06027; EC 3.6.4.6]
  RAB3A (138143735): Ras-related protein Rab-3A [K07882]
  SLC18A1 (138151816): MFS transporter, DHA1 family, solute carrier family 18 (vesicular amine transporter), member A1/2 [K08155]
  SLC18A2 (138169520): MFS transporter, DHA1 family, solute carrier family 18 (vesicular amine transporter), member A1/2 [K08155]
  AP2A1 (138173398): AP-2 complex subunit alpha [K11824]
  AP2A2 (138176955): AP-2 complex subunit alpha [K11824]
  AP2B1 (138162611): AP-2 complex subunit beta-1 [K11825]
  AP2M1 (138162289): AP-2 complex subunit mu-1 [K11826]
  AP2S1 (138161980): AP-2 complex subunit sigma-1 [K11827]
  SLC17A6 (138163774): MFS transporter, ACS family, solute carrier family 17 (sodium-dependent inorganic phosphate cotransporter), member 6/7/8 [K12302]
  SLC17A8 (138166644): MFS transporter, ACS family, solute carrier family 17 (sodium-dependent inorganic phosphate cotransporter), member 6/7/8 [K12302]
  SLC17A7 (138173360): MFS transporter, ACS family, solute carrier family 17 (sodium-dependent inorganic phosphate cotransporter), member 6/7/8 [K12302]
  VAMP2 (138173996): vesicle-associated membrane protein 2 [K13504]
  VAMP1 (138175623): vesicle-associated membrane protein 2 [K13504]
  SLC18A3 (138145444): MFS transporter, DHA1 family, solute carrier family 18 (vesicular acetylcholine transporter), member A3 [K14636]
  SLC32A1 (138142472): solute carrier family 32 (vesicular inhibitory amino acid transporter) [K15015]
  SYT1 (138166377): synaptotagmin-1 [K15290]
  RIMS1 (138145383): regulating synaptic membrane exocytosis protein 1 [K15291]
  STXBP1 (138147194): syntaxin-binding protein 1 [K15292]
  UNC13A (138160277): protein unc-13 A/B/C [K15293]
  UNC13B (138161787): protein unc-13 A/B/C [K15293]
  138162584: protein unc-13 A/B/C [K15293]
  138169643: protein unc-13 A/B/C [K15293]
  CPLX1 (138149497): complexin-1/2 [K15294]
  CPLX2 (138172602): complexin-1/2 [K15294]
  NAPA (138161996): alpha-soluble NSF attachment protein [K15296]
  SNAP25 (138151863): synaptosomal-associated protein 25 [K18211]
  DNM2 (138157465): dynamin 2 [K23484; EC 3.6.5.5]
